Pathway: Terpenoid backbone biosynthesis - Leptosomus discolor (cuckoo roller)
KEGG pathway ldi00900
Organism: Leptosomus discolor (cuckoo roller) (Eukaryotes > Animals > Birds > other Telluraves)
Genes are placed on KEGG's reference pathway by orthology. The organism may not use every step.
Class: Metabolism > Metabolism of terpenoids and polyketides

C10-C20 isoprenoid biosynthesis, non-plant eukaryotes (module M00367, complete in this genome)
1. Dimethylallyl diphosphate + Isopentenyl diphosphate => Geranyl diphosphate. Dimethylallyl diphosphate + Isopentenyl diphosphate <=> Diphosphate + Geranyl diphosphate (R01658, EC 2.5.1.1). Catalysed by farnesyl diphosphate synthase: FDPS (104339895); geranylgeranyl diphosphate synthase, type III: GGPS1 (104350020).
2. Geranyl diphosphate + Isopentenyl diphosphate => trans,trans-Farnesyl diphosphate. Geranyl diphosphate + Isopentenyl diphosphate <=> Diphosphate + trans,trans-Farnesyl diphosphate (R02003, EC 2.5.1.10). Catalysed by farnesyl diphosphate synthase: FDPS; geranylgeranyl diphosphate synthase, type III: GGPS1.
3. trans,trans-Farnesyl diphosphate + Isopentenyl diphosphate => Geranylgeranyl diphosphate. trans,trans-Farnesyl diphosphate + Isopentenyl diphosphate <=> Diphosphate + Geranylgeranyl diphosphate (R02061, EC 2.5.1.29). Catalysed by geranylgeranyl diphosphate synthase, type III: GGPS1.

C5 isoprenoid biosynthesis, mevalonate pathway (module M00095, partly present)
1. Acetyl-CoA <=> Acetoacetyl-CoA. 2 Acetyl-CoA <=> CoA + Acetoacetyl-CoA (R00238, EC 2.3.1.9). Catalysed by acetyl-CoA C-acetyltransferase: ACAT2 (104340616), ACAT1 (104347250).
2. Acetoacetyl-CoA + Acetyl-CoA => (S)-3-Hydroxy-3-methylglutaryl-CoA. (S)-3-Hydroxy-3-methylglutaryl-CoA + CoA <=> Acetyl-CoA + H2O + Acetoacetyl-CoA (R01978, EC 2.3.3.10). Catalysed by hydroxymethylglutaryl-CoA synthase: HMGCS2 (104343237), HMGCS1 (104341249).
3. (S)-3-Hydroxy-3-methylglutaryl-CoA => (R)-Mevalonate. (R)-Mevalonate + CoA + 2 NADP+ <=> (S)-3-Hydroxy-3-methylglutaryl-CoA + 2 NADPH + 2 H+ (R02082, EC 1.1.1.34). Catalysed by hydroxymethylglutaryl-CoA reductase (NADPH): HMGCR (104354014).
4. (R)-Mevalonate => (R)-5-Phosphomevalonate. ATP + (R)-Mevalonate <=> ADP + (R)-5-Phosphomevalonate (R02245, EC 2.7.1.36). Catalysed by mevalonate kinase: MVK (104344258).
5. (R)-5-Phosphomevalonate => (R)-5-Diphosphomevalonate. Reaction R03245. No gene is listed for this step.
6. (R)-5-Diphosphomevalonate => Isopentenyl diphosphate. Reaction R01121. No gene is listed for this step.
7. Isopentenyl diphosphate <=> Dimethylallyl diphosphate (R01123, EC 5.3.3.2). Catalysed by isopentenyl-diphosphate Delta-isomerase: IDI1 (104347049).

Further reactions
* trans,trans-Farnesyl diphosphate => ditrans,polycis-Polyprenyl diphosphate. trans,trans-Farnesyl diphosphate + n Isopentenyl diphosphate <=> ditrans,polycis-Polyprenyl diphosphate + n Diphosphate (R05556, EC 2.5.1.87). Catalysed by ditrans,polycis-polyprenyl diphosphate synthase: DHDDS (104350755); dehydrodolichyl diphosphate syntase complex subunit NUS1: NUS1 (104343259).
* trans,trans-Farnesyl diphosphate => all-trans-Decaprenyl diphosphate. trans,trans-Farnesyl diphosphate + 7 Isopentenyl diphosphate <=> all-trans-Decaprenyl diphosphate + 7 Diphosphate (R09249, EC 2.5.1.91). Catalysed by decaprenyl-diphosphate synthase subunit 1: PDSS1 (104340643); decaprenyl-diphosphate synthase subunit 2: PDSS2 (104346177).
* trans,trans-Farnesyl diphosphate => S-Farnesyl protein. trans,trans-Farnesyl diphosphate + Protein-cysteine <=> S-Farnesyl protein + Diphosphate (R09844, EC 2.5.1.58). Catalysed by protein farnesyltransferase/geranylgeranyltransferase type-1 subunit alpha: FNTA (104340745).
* Farnesylcysteine => 2-trans,6-trans-Farnesal. Farnesylcysteine + Oxygen + H2O <=> 2-trans,6-trans-Farnesal + L-Cysteine + Hydrogen peroxide (R09562, EC 1.8.3.5, 1.8.3.6). Catalysed by prenylcysteine oxidase / farnesylcysteine lyase: PCYOX1 (104344971).

Modules complete in this genome
* C10-C20 isoprenoid biosynthesis, non-plant eukaryotes (M00367)
